Protoheme biosynthesis in Candidatus Neomicrothrix parvicella RN1

Class: Porphyrin-containing compound metabolism. Proteins placed by automatic annotation (unreviewed entries).

Member: coproporphyrinogen III oxidase (coproporphyrin-forming) (EC 1.3.3.15). Genes: BN381_130182 (R4YWM5), BN381_100023 (R4YYT1)
  coproporphyrinogen III + 3 O2 = coproporphyrin III + 3 H2O2 [RHEA:43436]
Member: coproporphyrin ferrochelatase (EC 4.99.1.9). Genes: hemH (BN381_100024, R4Z0I5)
  Fe-coproporphyrin III + 2 H(+) = coproporphyrin III + Fe(2+) [RHEA:49572]
